# Steroid degradation - Aquibium oceanicum
KEGG pathway meso00984
Organism: Aquibium oceanicum (Prokaryotes > Bacteria > Alphaproteobacteria > Aquibium)
Genes are placed on KEGG's reference pathway by orthology. The organism may not use every step.
Only part of this genome's gene assignments is listed here.
Class: Metabolism > Xenobiotics biodegradation and metabolism

[Reactions]
* 3-[(3aS,4S,5R,7aS)-5-Hydroxy-7a-methyl-1-oxooctahydro-1H-inden-4-yl]-3-oxopropanoyl-CoA => Acetyl-CoA + (3aS,4S,5R,7aS)-5-Hydroxy-7a-methyl-1-oxooctahydro-1H-indene-4-carboxyl-CoA. 3-[(3aS,4S,5R,7aS)-5-Hydroxy-7a-methyl-1-oxooctahydro-1H-inden-4-yl]-3-oxopropanoyl-CoA + CoA <=> (3aS,4S,5R,7aS)-5-Hydroxy-7a-methyl-1-oxooctahydro-1H-indene-4-carboxyl-CoA + Acetyl-CoA (R13479, EC 2.3.1.16). Catalysed by acetyl-CoA acyltransferase: BSQ44_18815.
* 9-Carboxy-6-methyl-3,7-dioxononanoyl-CoA => Acetyl-CoA + 7-Carboxy-4-methyl-5-oxoheptanoyl-CoA. 9-Carboxy-6-methyl-3,7-dioxononanoyl-CoA + CoA <=> 7-Carboxy-4-methyl-5-oxoheptanoyl-CoA + Acetyl-CoA (R13483, EC 2.3.1.16). Catalysed by acetyl-CoA acyltransferase: BSQ44_18815.
* (25R)-3-Oxocholest-4-en-26-oyl-CoA <=> (25S)-3-Oxocholest-4-en-26-oyl-CoA (R13462, EC 5.1.99.4). Catalysed by alpha-methylacyl-CoA racemase: BSQ44_08315.
* 3,24-Dioxocholest-4-en-26-oyl-CoA => Propanoyl-CoA + 3-Oxochol-4-en-24-oyl-CoA. 3,24-Dioxocholest-4-en-26-oyl-CoA + CoA <=> 3-Oxochol-4-en-24-oyl-CoA + Propanoyl-CoA (R13467, EC 2.3.1.16). Catalysed by acetyl-CoA acyltransferase: BSQ44_18815.
* 3,22-Dioxochol-4-en-24-oyl-CoA => Acetyl-CoA + 3-Oxopregnene-20-carboxyl-CoA. 3,22-Dioxochol-4-en-24-oyl-CoA + CoA <=> 3-Oxopregnene-20-carboxyl-CoA + Acetyl-CoA (R13471, EC 2.3.1.16). Catalysed by acetyl-CoA acyltransferase: BSQ44_18815.
